# Redox homeostasis > glutathione-based redox regulation > glutathione S-transferase activities > class lambda glutathione S-transferase

Organism: Oryza sativa ssp. japonica
Source: MapMan bin assignment (PLAZA 5.0)

Genes assigned to this bin (3):
- LOC4332455 (protein IN2-1 homolog B-like)
- LOC4332456 (protein IN2-1 homolog A)
- OsGSTL3

Identifier: 10.3.3.5
Parent bin: Redox homeostasis > glutathione-based redox regulation > glutathione S-transferase activities
